Organism: Alternaria atra. Proteins placed by automatic annotation (unreviewed entries).

Sub-pathway: nicotinate D-ribonucleotide from nicotinate
Step 1 of 1: nicotinate phosphoribosyltransferase (EC 6.3.4.21). Genes: ALTATR162_LOCUS9226 (A0A8J2N313)
  5-phospho-alpha-D-ribose 1-diphosphate + nicotinate + ATP + H2O = nicotinate beta-D-ribonucleotide + ADP + phosphate + diphosphate [RHEA:36163]

Sub-pathway: quinolinate from L-kynurenine
Step 1 of 3: kynurenine 3-monooxygenase (EC 1.14.13.9). Genes: BNA4 (ALTATR162_LOCUS8562, A0A8J2IAL5)
  L-kynurenine + NADPH + O2 + H(+) = 3-hydroxy-L-kynurenine + NADP(+) + H2O [RHEA:20545]
Step 2 of 3: kynureninase (EC 3.7.1.3). Genes: BNA5 (ALTATR162_LOCUS11337, A0A8J2IBJ4), BNA5 (ALTATR162_LOCUS1836, A0A8J2MWD5)
  L-kynurenine + H2O = anthranilate + L-alanine + H(+) [RHEA:16813]
  3-hydroxy-L-kynurenine + H2O = 3-hydroxyanthranilate + L-alanine + H(+) [RHEA:25143]
Step 3 of 3: 3-hydroxyanthranilate 3,4-dioxygenase (EC 1.13.11.6). Genes: BNA1 (ALTATR162_LOCUS7608, A0A8J2I6B1)
  3-hydroxyanthranilate + O2 = (2Z,4Z)-2-amino-3-carboxymuconate 6-semialdehyde [RHEA:17953]

Sub-pathway: nicotinate D-ribonucleotide from quinolinate
Step 1 of 1: nicotinate-nucleotide diphosphorylase (carboxylating) (EC 2.4.2.19). Genes: ALTATR162_LOCUS1978 (A0A8J2HYH0)
  nicotinate beta-D-ribonucleotide + CO2 + diphosphate = quinolinate + 5-phospho-alpha-D-ribose 1-diphosphate + 2 H(+) [RHEA:12733]

Sub-pathway: deamido-NAD(+) from nicotinate D-ribonucleotide
Step 1 of 1: nicotinate-nucleotide adenylyltransferase (EC 2.7.7.18); nicotinamide-nucleotide adenylyltransferase (EC 2.7.7.1). Genes: ALTATR162_LOCUS5275 (A0A8J2I018)
  nicotinate beta-D-ribonucleotide + ATP + H(+) = deamido-NAD(+) + diphosphate [RHEA:22860]
  beta-nicotinamide D-ribonucleotide + ATP + H(+) = diphosphate + NAD(+) [RHEA:21360]

Sub-pathway: NAD(+) from deamido-NAD(+) (L-Gln route)
Step 1 of 1: NAD(+) synthase (glutamine-hydrolyzing) (EC 6.3.5.1). Genes: ALTATR162_LOCUS582 (A0A8J2MUS1)
  deamido-NAD(+) + L-glutamine + ATP + H2O = L-glutamate + AMP + diphosphate + NAD(+) + H(+) [RHEA:24384]

Pathway: NAD(+) biosynthesis (cofactor biosynthesis) in Alternaria atra.
